Histidine biosynthesis I

Organism: Panicum hallii var. hallii ("HAL2")
Source: Plant Reactome R-PHH-1119509; GO: L-histidine biosynthetic process (GO:0000105)

Inferred computationally, by protein orthology, from the curated rice pathway; names of forms and residue numbers follow that pathway's proteins.

Parent pathway: Amino acid biosynthesis

Steps in order:

Reaction 1: ATP phosphoribosyltransferase
Inputs: PRPP + ATP
Outputs: phosphoribosyl-ATP + PPi
Takes place in: plastid stroma
Enzyme or catalyst: Homologues of ATP phosphoribosyltransferase (LOC_OS03G04169.1), ATP phosphoribosyltransferase activity (EC 2.4.2.17)
Where:
  PRPP = 5-O-phosphono-alpha-D-ribofuranosyl diphosphate
  phosphoribosyl-ATP = 1-(5-phospho-D-ribosyl)-ATP
  Homologues of ATP phosphoribosyltransferase (LOC_OS03G04169.1) = any of GQ55_2G298800, GQ55_9G624700
Leads to: step 2

Reaction 2: Phosphoribosyl-ATP pyrophosphatase
Inputs: phosphoribosyl-ATP + H2O
Outputs: PPi + phosphoribosyl-AMP
Takes place in: plastid stroma
Enzyme or catalyst: GQ55_5G413600, phosphoribosyl-ATP diphosphatase activity (EC 3.6.1.31)
Where:
  phosphoribosyl-AMP = 1-(5-phospho-beta-D-ribosyl)-5'-AMP
Leads to: step 3

Reaction 3: Phosphoribosyl-AMP cyclohydrolase
Inputs: phosphoribosyl-AMP + H2O
Outputs: phosphoribosylformiminoAICAR-phosphate
Takes place in: plastid stroma
Enzyme or catalyst: GQ55_5G413600, phosphoribosyl-AMP cyclohydrolase activity (EC 3.5.4.19)
Where:
  phosphoribosylformiminoAICAR-phosphate = 1-(5-phospho-beta-D-ribosyl)-5-[(5-phospho-beta-D-ribosylamino)methylideneamino]imidazole-4-carboxamide
Leads to: step 4

Reaction 4: N-(5'-phospho-D-ribosylformimino)-5-amino-1-(5''-phosphoribosyl)-4- imidazole carboxamide isomerase
Inputs: phosphoribosylformiminoAICAR-phosphate
Outputs: phosphoribulosylformimino-AICAR-P
Takes place in: plastid stroma
Enzyme or catalyst: GQ55_3G278100, 1-(5-phosphoribosyl)-5-[(5-phosphoribosylamino)methylideneamino]imidazole-4-carboxamide isomerase activity (EC 5.3.1.16)
Where:
  phosphoribulosylformimino-AICAR-P = 5-[(5-phospho-1-deoxy-D-ribulos-1-ylimino)methylamino]-1-(5-phospho-beta-D-ribosyl)imidazole-4-carboxamide
Leads to: step 5

Reaction 5: Imidazoleglycerol phosphate synthase
Inputs: phosphoribulosylformimino-AICAR-P + L-Gln
Outputs: D-erythro-imidazole-glycerol-phosphate + L-Glu + AICAR
Takes place in: plastid stroma
Enzyme or catalyst: GQ55_3G278100, pentosyltransferase activity (EC 2.4.2)
Where:
  L-Gln = L-glutamine zwitterion
  D-erythro-imidazole-glycerol-phosphate = D-erythro-1-(imidazol-4-yl)glycerol 3-phosphate
  L-Glu = L-glutamate(1-)
  AICAR = 5-amino-1-(5-phospho-D-ribosyl)imidazole-4-carboxamide(2-)
Leads to: step 6

Reaction 6: Imidazoleglycerol-phosphate dehydratase
Inputs: D-erythro-imidazole-glycerol-phosphate
Outputs: imidazole acetol-phosphate + H2O
Takes place in: plastid stroma
Enzyme or catalyst: GQ55_7G284200, imidazoleglycerol-phosphate dehydratase activity (EC 4.2.1.19)
Where:
  imidazole acetol-phosphate = 3-(imidazol-4-yl)-2-oxopropyl dihydrogen phosphate
Leads to: step 7

Reaction 7: Histidinol-phosphate aminotransferase
Inputs: imidazole acetol-phosphate + L-Glu
Outputs: L-histidinol-phosphate + 2OG
Takes place in: plastid stroma
Enzyme or catalyst: GQ55_1G359400, L-histidinol-phosphate:2-oxoglutarate transaminase activity (EC 2.6.1.9)
Where:
  2OG = 2-oxoglutarate(2-)
Leads to: step 8

Reaction 8: Histidinol-phosphatase
Inputs: L-histidinol-phosphate + H2O
Outputs: L-histidinol + Pi
Takes place in: plastid stroma
Enzyme or catalyst: GQ55_5G426500, histidinol-phosphatase activity (EC 3.1.3.15)
Leads to: step 9

Reaction 9: Histidinol dehydrogenase
Inputs: L-histidinol + NAD+
Outputs: NADH + L-histidinal
Takes place in: plastid stroma
Enzyme or catalyst: Homologues of histidinol dehydrogenase (LOC_OS01G13190.1), histidinol dehydrogenase activity (EC 1.1.1.23)
Where:
  Homologues of histidinol dehydrogenase (LOC_OS01G13190.1) = any of GQ55_9G060100, GQ55_3G047000
Leads to: step 10

Reaction 10: Histidinol dehydrogenase
Inputs: NAD+ [plastid stroma] + H2O [plastid stroma] + L-histidinal [plastid stroma]
Outputs: L-His [cytosol] + NADH [plastid stroma]
Enzyme or catalyst: Homologues of histidinol dehydrogenase (LOC_OS01G13190.1) [plastid stroma], histidinol dehydrogenase activity (EC 1.1.1.23)
Where:
  L-His = L-histidine zwitterion

Members (9): GQ55_1G359400, GQ55_2G298800, GQ55_3G047000, GQ55_3G278100, GQ55_5G413600, GQ55_5G426500, GQ55_7G284200, GQ55_9G060100, GQ55_9G624700